# Solute transport > carrier-mediated transport > MFS superfamily > SUT/SUC sugar transporter

Organism: Galdieria sulphuraria
Source: MapMan bin assignment (Mercator4 X4, Ensembl Plants 39)

Genes assigned to this bin (5):
Gasu_08920 Gasu_18190 Gasu_29860 Gasu_34550 Gasu_56570

Identifier: 24.2.2.4
Parent bin: Solute transport > carrier-mediated transport > MFS superfamily
